MapMan bin: Protein biosynthesis > ribosome biogenesis > small ribosomal subunit (SSU) > SSU processome > pre-40S ribosomal subunit nuclear assembly > UtpB module
Species: Oropetium thomaeum
Database: MapMan bin assignment (PLAZA 5.0)
Identifier: 17.1.3.2.1.3
Parent bin: Protein biosynthesis > ribosome biogenesis > small ribosomal subunit (SSU) > SSU processome > pre-40S ribosomal subunit nuclear assembly
Child terms with annotated genes: Protein biosynthesis > ribosome biogenesis > small ribosomal subunit (SSU) > SSU processome > pre-40S ribosomal subunit nuclear assembly > UtpB module > assembly factor (UTP18) (1); Protein biosynthesis > ribosome biogenesis > small ribosomal subunit (SSU) > SSU processome > pre-40S ribosomal subunit nuclear assembly > UtpB module > assembly factor (UTP21) (1); Protein biosynthesis > ribosome biogenesis > small ribosomal subunit (SSU) > SSU processome > pre-40S ribosomal subunit nuclear assembly > UtpB module > assembly factor (UTP12) (1); Protein biosynthesis > ribosome biogenesis > small ribosomal subunit (SSU) > SSU processome > pre-40S ribosomal subunit nuclear assembly > UtpB module > assembly factor (TOZ) (1); Protein biosynthesis > ribosome biogenesis > small ribosomal subunit (SSU) > SSU processome > pre-40S ribosomal subunit nuclear assembly > UtpB module > assembly factor (PWP2/UTP1) (1); Protein biosynthesis > ribosome biogenesis > small ribosomal subunit (SSU) > SSU processome > pre-40S ribosomal subunit nuclear assembly > UtpB module > assembly factor (UTP6) (1)

Protein biosynthesis > ribosome biogenesis > small ribosomal subunit (SSU) > SSU processome > pre-40S ribosomal subunit nuclear assembly > UtpB module > assembly factor (UTP18) (1):
Ot_Chr2_g16370

Protein biosynthesis > ribosome biogenesis > small ribosomal subunit (SSU) > SSU processome > pre-40S ribosomal subunit nuclear assembly > UtpB module > assembly factor (UTP21) (1):
Ot_Chr7_g16507

Protein biosynthesis > ribosome biogenesis > small ribosomal subunit (SSU) > SSU processome > pre-40S ribosomal subunit nuclear assembly > UtpB module > assembly factor (UTP12) (1):
Ot_Chr4_g00103

Protein biosynthesis > ribosome biogenesis > small ribosomal subunit (SSU) > SSU processome > pre-40S ribosomal subunit nuclear assembly > UtpB module > assembly factor (TOZ) (1):
Ot_Chr6_gn37005

Protein biosynthesis > ribosome biogenesis > small ribosomal subunit (SSU) > SSU processome > pre-40S ribosomal subunit nuclear assembly > UtpB module > assembly factor (PWP2/UTP1) (1):
Ot_Chr5_g03592

Protein biosynthesis > ribosome biogenesis > small ribosomal subunit (SSU) > SSU processome > pre-40S ribosomal subunit nuclear assembly > UtpB module > assembly factor (UTP6) (1):
Ot_Chr4_g19771
